One subsystem of EMBL GEMs Buchnera aphidicola str Bp Baizongia pistaciae, a genome-scale metabolic model of Buchnera aphidicola str Bp Baizongia pistaciae: 10 reactions and 12 genes.
The model file names no subsystems; reactions are grouped by the subsystem or pathway that their identifiers have in BiGG, VMH, KEGG or MetaCyc, so a group may be only a fragment of its pathway.

- D-Glycerate 2-phosphate <=> H2O + Phosphoenolpyruvate in the cytosol. Enolase (EC 4.2.1.11), encoded by WP_011091492.1.
- ADP + H+ + Phosphoenolpyruvate => ATP + Pyruvate in the cytosol. Pyruvate kinase (EC 2.7.1.40), encoded by WP_011091423.1.
- CoA + NAD+ + Pyruvate => Acetyl-CoA + CO2 + NADH in the cytosol. Pyruvate dehydrogenase (EC 2.3.1.12), encoded by WP_011091322.1 and WP_011091323.1 and WP_079172730.1.
- D-Glucose 6-phosphate <=> D-Fructose 6-phosphate in the cytosol. Glucose-6-phosphate isomerase (EC 5.3.1.9), encoded by WP_011091622.1.
- ATP + D-Fructose 6-phosphate => ADP + D-Fructose 1,6-bisphosphate + H+ in the cytosol. Phosphofructokinase (EC 2.7.1.11), encoded by WP_011091410.1.
- D-Fructose 1,6-bisphosphate <=> Dihydroxyacetone phosphate + Glyceraldehyde 3-phosphate in the cytosol. Fructose-bisphosphate aldolase (EC 4.1.2.13), encoded by WP_011091514.1.
- Dihydroxyacetone phosphate <=> Glyceraldehyde 3-phosphate in the cytosol. Triose-phosphate isomerase (EC 5.3.1.1), encoded by WP_011091411.1.
- Glyceraldehyde 3-phosphate + NAD+ + Phosphate <=> 3-Phospho-D-glyceroyl phosphate + H+ + NADH in the cytosol. Glyceraldehyde-3-phosphate dehydrogenase (EC 1.2.1.59), encoded by WP_011091402.1.
- 3-Phospho-D-glycerate + ATP <=> 3-Phospho-D-glyceroyl phosphate + ADP in the cytosol. Phosphoglycerate kinase (EC 2.7.2.3), encoded by WP_011091513.1.
- D-Glycerate 2-phosphate <=> 3-Phospho-D-glycerate in the cytosol. Phosphoglycerate mutase (EC 5.4.2.12), encoded by WP_011091409.1.

Genes: WP_011091492.1, WP_011091514.1, WP_011091402.1, WP_011091322.1, WP_011091323.1, WP_079172730.1, WP_011091410.1, WP_011091622.1, WP_011091513.1, WP_011091409.1, WP_011091423.1, WP_011091411.1

Subsystem: Glycolysis / Gluconeogenesis